Organism: Acromyrmex echinatior. Proteins placed by automatic annotation (unreviewed entries).

Member: cytochrome-c oxidase (EC 7.1.1.9). Genes: A0A3Q9ELR7
  4 Fe(II)-[cytochrome c] + O2 + 8 H(+)(in) = 4 Fe(III)-[cytochrome c] + 2 H2O + 4 H(+)(out) [RHEA:11436]
Other members. Genes: G5I_01447 (F4W7N1), G5I_12015 (F4X159)

Pathway: oxidative phosphorylation (energy metabolism) in Acromyrmex echinatior.
